# Pantothenate and CoA biosynthesis - Chryseolinea soli
KEGG pathway chk00770
Organism: Chryseolinea soli (Prokaryotes > Bacteria > Bacteroidota > Chryseolinea)
The steps and any description are KEGG's general ones. This genome's genes are matched to them by orthology.
Class: Metabolism > Metabolism of cofactors and vitamins

Coenzyme A biosynthesis, pantothenate => CoA (module M00120, complete in this genome):
1) Pantothenate => D-4'-Phosphopantothenate. ATP + Pantothenate <=> ADP + D-4'-Phosphopantothenate (R03018, EC 2.7.1.33). Catalysed by type III pantothenate kinase: D4L85_21995, D4L85_11585.
2) D-4'-Phosphopantothenate => (R)-4'-Phosphopantothenoyl-L-cysteine. CTP + D-4'-Phosphopantothenate + L-Cysteine <=> CMP + Diphosphate + (R)-4'-Phosphopantothenoyl-L-cysteine (R04231, EC 6.3.2.5). Catalysed by phosphopantothenoylcysteine decarboxylase / phosphopantothenate---cysteine ligase: coaBC (D4L85_16605).
3) (R)-4'-Phosphopantothenoyl-L-cysteine => Pantetheine 4'-phosphate. (R)-4'-Phosphopantothenoyl-L-cysteine <=> Pantetheine 4'-phosphate + CO2 (R03269, EC 4.1.1.36). Catalysed by phosphopantothenoylcysteine decarboxylase / phosphopantothenate---cysteine ligase: coaBC.
4) Pantetheine 4'-phosphate <=> Dephospho-CoA. ATP + Pantetheine 4'-phosphate <=> Diphosphate + Dephospho-CoA (R03035, EC 2.7.7.3). Catalysed by pantetheine-phosphate adenylyltransferase: D4L85_17495.
5) Dephospho-CoA => CoA. ATP + Dephospho-CoA <=> ADP + CoA (R00130, EC 2.7.1.24). Catalysed by dephospho-CoA kinase: D4L85_09565.

Pantothenate biosynthesis, valine/L-aspartate => pantothenate (module M00119, partly present):
1) L-Valine <=> 3-Methyl-2-oxobutanoic acid. L-Valine + 2-Oxoglutarate <=> 3-Methyl-2-oxobutanoic acid + L-Glutamate (R01214, EC 2.6.1.42). Catalysed by branched-chain amino acid aminotransferase: D4L85_04090, D4L85_13210, D4L85_04470, D4L85_05865, D4L85_33530.
2) 3-Methyl-2-oxobutanoic acid => 2-Dehydropantoate. 5,10-Methylenetetrahydrofolate + 3-Methyl-2-oxobutanoic acid + H2O <=> Tetrahydrofolate + 2-Dehydropantoate (R01226, EC 2.1.2.11). Catalysed by 3-methyl-2-oxobutanoate hydroxymethyltransferase: panB (D4L85_12440).
3) 2-Dehydropantoate <=> (R)-Pantoate. Reaction R02472. No gene is listed for this step.
4) New starting compound: L-Aspartate => beta-Alanine. L-Aspartate <=> beta-Alanine + CO2 (R00489, EC 4.1.1.11). Catalysed by aspartate 1-decarboxylase: D4L85_09910.
5) (R)-Pantoate + beta-Alanine => Pantothenate. ATP + (R)-Pantoate + beta-Alanine <=> AMP + Diphosphate + Pantothenate (R02473, EC 6.3.2.1). Catalysed by pantoate--beta-alanine ligase: D4L85_09915.

Further reactions:
3-Aminopropanal => beta-Alanine. 3-Aminopropanal + NAD+ + H2O <=> beta-Alanine + NADH + H+ (R00904, EC 1.2.1.3). Catalysed by aldehyde dehydrogenase (NAD+): D4L85_07705, D4L85_31480.
CoA + Apo-[acyl-carrier protein] => Acyl-carrier protein + Adenosine 3',5'-bisphosphate. CoA + Apo-[acyl-carrier protein] <=> Adenosine 3',5'-bisphosphate + Acyl-carrier protein (R01625, EC 2.7.8.7, 2.7.8.-). Catalysed by holo-[acyl-carrier protein] synthase: acpS (D4L85_32050); 4'-phosphopantetheinyl transferase: D4L85_02840, D4L85_05755.
Acyl-carrier protein => Pantetheine 4'-phosphate + Apo-[acyl-carrier protein]. Acyl-carrier protein + H2O <=> Pantetheine 4'-phosphate + Apo-[acyl-carrier protein] (R01623, EC 3.1.4.14). Catalysed by acyl carrier protein phosphodiesterase: D4L85_03845.
Pyruvate => (S)-2-Acetolactate. (S)-2-Acetolactate + CO2 <=> 2 Pyruvate (R00226, EC 2.2.1.6). Catalysed by acetolactate synthase I/II/III large subunit: ilvB (D4L85_13200); acetolactate synthase I/III small subunit: D4L85_13195.
(S)-2-Acetolactate => (R)-2,3-Dihydroxy-3-methylbutanoate. (R)-2,3-Dihydroxy-3-methylbutanoate + NADP+ <=> (S)-2-Acetolactate + NADPH + H+ (R04439, EC 1.1.1.86). Catalysed by ketol-acid reductoisomerase: ilvC (D4L85_13190).
(R)-2,3-Dihydroxy-3-methylbutanoate => 3-Methyl-2-oxobutanoic acid. (R)-2,3-Dihydroxy-3-methylbutanoate <=> 3-Methyl-2-oxobutanoic acid + H2O (R04441, EC 4.2.1.9). Catalysed by dihydroxy-acid dehydratase: ilvD (D4L85_13205).
Pantetheine => Pantetheine 4'-phosphate. ATP + Pantetheine <=> ADP + Pantetheine 4'-phosphate (R02971, EC 2.7.1.33). Catalysed by type III pantothenate kinase: D4L85_21995, D4L85_11585.
N-((R)-Pantothenoyl)-L-cysteine => (R)-4'-Phosphopantothenoyl-L-cysteine. ATP + N-((R)-Pantothenoyl)-L-cysteine <=> ADP + (R)-4'-Phosphopantothenoyl-L-cysteine (R04391, EC 2.7.1.33). Catalysed by type III pantothenate kinase: D4L85_21995, D4L85_11585.

Modules complete in this genome:
Valine/isoleucine biosynthesis, pyruvate => valine / 2-oxobutanoate => isoleucine (M00019)
Coenzyme A biosynthesis, pantothenate => CoA (M00120)
